Metal ion SLC transporters

Organism: Canis familiaris
Source: Reactome R-CFA-425410; GO: metal ion transport (GO:0030001)

Inferred computationally, by protein orthology, from the curated human pathway; names of forms and residue numbers follow that pathway's proteins.

Parent pathway: SLC-mediated transmembrane transport
Child pathways:
- Sodium/Proton exchangers
- Zinc transporters
- Sodium/Calcium exchangers

PMID: 16675045, 12748861, 17215883, 12827356, 18690016, 19164095, 16908340, 14530973, 17439925, 16720382, 16825786, 12836025, 15157936, 17374385, 12845533, 12734757

Steps, following the curated links (steps without a link are placed after those that make their inputs):

Step 1: SLC11A2 cotransports Fe2+, H+ from extracellular region to cytosol
Fe2+ [extracellular region] + H+ [extracellular region] → H+ [cytosol] + Fe2+ [cytosol]
Catalysed by: SLC11A2 [plasma membrane], iron ion transmembrane transporter activity
PMID: 10625641
Follows, from another pathway: Reduction of extracellular Fe3+ (in Iron uptake and transport)
Followed by: step 3, step 2

Step 2: NRAMP1 transports divalent metal ions across phagosomal membranes of macrophages
Divalent metals transported by NRAMP1 [cytosol] + H+ [phagocytic vesicle lumen] → H+ [cytosol] + Divalent metals transported by NRAMP1 [phagocytic vesicle lumen]
Catalysed by: SLC11A1 [late endosome membrane], metal cation:proton antiporter activity
Where:
  Divalent metals transported by NRAMP1 = any of Zn2+, Fe2+, Mn2+
PMID: 7980580, 8537108, 11237855
Follows, from another pathway: SLC39A1-4 transports Zn2+ from extracellular region to cytosol (in Zinc influx into cells by the SLC39 gene family); ZIP6 and ZIP14 mediate zinc influx into cells (in Zinc influx into cells by the SLC39 gene family); ZIP7 mediates zinc efflux from the endoplasmic reticulum (in Zinc influx into cells by the SLC39 gene family); ZIP8 mediates zinc influx into cells (in Zinc influx into cells by the SLC39 gene family)

Step 3: Ferroportin mediates iron efflux on macrophages
Fe2+ [cytosol] → Fe2+ [extracellular region]
Catalysed by: SLC40A1:CP:6Cu2+ [plasma membrane], iron ion transmembrane transporter activity
Where:
  SLC40A1:CP:6Cu2+ = complex of 6 Cu2+, SLC40A1, CP
PMID: 15692071, 19021540

Step 4: SLC30A10 transports Mn2+ from cytosol to extracellular region
Mn2+ [cytosol] + Ca2+ [extracellular region] → Mn2+ [extracellular region] + Ca2+ [cytosol]
Catalysed by: SLC30A10 [plasma membrane], manganese ion transmembrane transporter activity
PMID: 25319704, 30755481, 22341972, 22341971

Step 5: SLC31A1 transports Cu1+ from extracellular region to cytosol
Cu1+ [extracellular region] → Cu1+ [cytosol]
Catalysed by: SLC31A1 [plasma membrane], copper ion transmembrane transporter activity
Where:
  Cu1+ = copper(1+)
PMID: 40414313, 9207117, 17211682, 11734551

Step 6: MagT transporters mediate magnesium uptake into cells
Mg2+ [extracellular region] → Mg2+ [cytosol]
Catalysed by: MagT1/2 [plasma membrane], magnesium ion transmembrane transporter activity
Where:
  MagT1/2 = any of SLC41A1, SLC41A2
PMID: 15804357, 16984228

Step 7: SLC40A1:HEPH:6Cu2+ transports Fe2+ from cytosol to extracellular region
Fe2+ [cytosol] → Fe2+ [extracellular region]
Catalysed by: SLC40A1:HEPH:6Cu2+ [plasma membrane], ferrous iron transmembrane transporter activity
Where:
  SLC40A1:HEPH:6Cu2+ = complex of SLC40A1, HEPH, 6 Cu2+
PMID: 15692071, 17486601, 19452451
Leads on, in another pathway, to: Oxidation of Fe2+ by hephaestin (in Iron uptake and transport)

Members (sub-pathways included) (38): A0A8I3PNY6, CP, HEPH, SLC11A1, SLC11A2, SLC24A2, SLC24A3, SLC24A4, SLC24A5, SLC30A1, SLC30A10, SLC30A5, SLC30A8, SLC31A1, SLC39A1, SLC39A14, SLC39A2, SLC39A3, SLC39A4, SLC39A6, SLC39A7, SLC39A8, SLC40A1, SLC41A1, SLC41A2, SLC8A2, SLC8A3, SLC8B1, SLC9A1, SLC9A2, SLC9A3, SLC9A4, SLC9A5, SLC9A6, SLC9A7, SLC9A8, SLC9A9, SRI